Acetyl-CoA biosynthesis in Methylovirgula ligni

Class: Metabolic intermediate biosynthesis. Proteins placed by automatic annotation (unreviewed entries).

Sub-pathway: acetyl-CoA from acetate
Step 1 of 2: acetate kinase (EC 2.7.2.1). Genes: ackA (DES32_0030, A0A3D9Z0X4)
  acetate + ATP = acetyl phosphate + ADP [RHEA:11352]
